# Peroxisome - Clostridium scindens
KEGG pathway csci04146
Organism: Clostridium scindens (Prokaryotes > Bacteria > Clostridia > Lachnoclostridium)
The steps and any description are KEGG's general ones. This genome's genes are matched to them by orthology.
Class: Cellular Processes > Transport and catabolism

Genes:
  HDCHBGLK_03276: Long-chain-fatty-acid--CoA ligase FadD15 [K01897; EC 6.2.1.3]
  nudC (HDCHBGLK_03135): NADH pyrophosphatase [K03426; EC 3.6.1.22]
  icd (HDCHBGLK_02926): Isocitrate dehydrogenase [NADP] [K00031; EC 1.1.1.42]
  sodC (HDCHBGLK_00125): Copper-zinc superoxide dismutase [K04565; EC 1.15.1.1]
